Pathway: Purine metabolism - Staphylococcus schweitzeri
KEGG pathway ssh00230
Organism: Staphylococcus schweitzeri (Prokaryotes > Bacteria > Bacilli > Staphylococcus)
Genes are placed on KEGG's reference pathway by orthology. The organism may not use every step.
Class: Metabolism > Nucleotide metabolism

[De novo purine biosynthesis, PRPP + glutamine => IMP (module M00048, complete in this genome)]
Step 1: 5-Phospho-alpha-D-ribose 1-diphosphate + L-Glutamine => 5-Phosphoribosylamine. 5-Phosphoribosylamine + Diphosphate + L-Glutamate <=> L-Glutamine + 5-Phospho-alpha-D-ribose 1-diphosphate + H2O (R01072, EC 2.4.2.14). Catalysed by amidophosphoribosyltransferase: purF (NCTC13712_01016).
Step 2: 5-Phosphoribosylamine => 5'-Phosphoribosylglycinamide. ATP + 5-Phosphoribosylamine + Glycine <=> ADP + Orthophosphate + 5'-Phosphoribosylglycinamide (R04144, EC 6.3.4.13). Catalysed by phosphoribosylamine---glycine ligase: purD (NCTC13712_01020).
Step 3: 5'-Phosphoribosylglycinamide => 5'-Phosphoribosyl-N-formylglycinamide. 10-Formyltetrahydrofolate + 5'-Phosphoribosylglycinamide <=> Tetrahydrofolate + 5'-Phosphoribosyl-N-formylglycinamide (R04325, EC 2.1.2.2). Catalysed by phosphoribosylglycinamide formyltransferase 1: purN (NCTC13712_01018).
Step 4: 5'-Phosphoribosyl-N-formylglycinamide => 2-(Formamido)-N1-(5'-phosphoribosyl)acetamidine. ATP + 5'-Phosphoribosyl-N-formylglycinamide + L-Glutamine + H2O <=> ADP + Orthophosphate + 2-(Formamido)-N1-(5'-phosphoribosyl)acetamidine + L-Glutamate (R04463, EC 6.3.5.3). Catalysed by phosphoribosylformylglycinamidine synthase subunit PurS: yexA (NCTC13712_01013); phosphoribosylformylglycinamidine synthase subunit PurQ / glutaminase: purQ (NCTC13712_01014); phosphoribosylformylglycinamidine synthase subunit PurL: purL (NCTC13712_01015).
Step 5: 2-(Formamido)-N1-(5'-phosphoribosyl)acetamidine => Aminoimidazole ribotide. ATP + 2-(Formamido)-N1-(5'-phosphoribosyl)acetamidine <=> ADP + Orthophosphate + Aminoimidazole ribotide (R04208, EC 6.3.3.1). Catalysed by phosphoribosylformylglycinamidine cyclo-ligase: purM (NCTC13712_01017).
Step 6: Aminoimidazole ribotide => 5-Carboxyamino-1-(5-phospho-D-ribosyl)imidazole. ATP + Aminoimidazole ribotide + HCO3- <=> ADP + Orthophosphate + 5-Carboxyamino-1-(5-phospho-D-ribosyl)imidazole (R07404, EC 6.3.4.18). Catalysed by 5-(carboxyamino)imidazole ribonucleotide synthase: purK (NCTC13712_01011).
Step 7: 5-Carboxyamino-1-(5-phospho-D-ribosyl)imidazole <=> 1-(5-Phospho-D-ribosyl)-5-amino-4-imidazolecarboxylate (R07405, EC 5.4.99.18). Catalysed by 5-(carboxyamino)imidazole ribonucleotide mutase: purE (NCTC13712_01010).
Step 8: 1-(5-Phospho-D-ribosyl)-5-amino-4-imidazolecarboxylate <=> 1-(5'-Phosphoribosyl)-5-amino-4-(N-succinocarboxamide)-imidazole. ATP + 1-(5-Phospho-D-ribosyl)-5-amino-4-imidazolecarboxylate + L-Aspartate <=> ADP + Orthophosphate + 1-(5'-Phosphoribosyl)-5-amino-4-(N-succinocarboxamide)-imidazole (R04591, EC 6.3.2.6). Catalysed by phosphoribosylaminoimidazole-succinocarboxamide synthase: purC (NCTC13712_01012).
Step 9: 1-(5'-Phosphoribosyl)-5-amino-4-(N-succinocarboxamide)-imidazole <=> 1-(5'-Phosphoribosyl)-5-amino-4-imidazolecarboxamide. 1-(5'-Phosphoribosyl)-5-amino-4-(N-succinocarboxamide)-imidazole <=> Fumarate + 1-(5'-Phosphoribosyl)-5-amino-4-imidazolecarboxamide (R04559, EC 4.3.2.2). Catalysed by adenylosuccinate lyase: purB (NCTC13712_01928).
Step 10: 1-(5'-Phosphoribosyl)-5-amino-4-imidazolecarboxamide => 1-(5'-Phosphoribosyl)-5-formamido-4-imidazolecarboxamide. 10-Formyltetrahydrofolate + 1-(5'-Phosphoribosyl)-5-amino-4-imidazolecarboxamide <=> Tetrahydrofolate + 1-(5'-Phosphoribosyl)-5-formamido-4-imidazolecarboxamide (R04560, EC 2.1.2.3). Catalysed by phosphoribosylaminoimidazolecarboxamide formyltransferase / IMP cyclohydrolase: purH (NCTC13712_01019).
Step 11: 1-(5'-Phosphoribosyl)-5-formamido-4-imidazolecarboxamide <=> IMP. IMP + H2O <=> 1-(5'-Phosphoribosyl)-5-formamido-4-imidazolecarboxamide (R01127, EC 3.5.4.10). Catalysed by phosphoribosylaminoimidazolecarboxamide formyltransferase / IMP cyclohydrolase: purH.

[Guanine ribonucleotide biosynthesis, IMP => GDP,GTP (module M00050, complete in this genome)]
Step 1: IMP => Xanthosine 5'-phosphate. IMP + NAD+ + H2O <=> Xanthosine 5'-phosphate + NADH + H+ (R01130, EC 1.1.1.205). Catalysed by IMP dehydrogenase: guaB (NCTC13712_00334).
Step 2: Xanthosine 5'-phosphate => GMP. ATP + Xanthosine 5'-phosphate + Ammonia <=> AMP + Diphosphate + GMP (R01230, EC 6.3.5.2). Catalysed by GMP synthase (glutamine-hydrolysing): guaA (NCTC13712_00335). Alternatively: ATP + Xanthosine 5'-phosphate + L-Glutamine + H2O <=> AMP + Diphosphate + GMP + L-Glutamate (R01231, EC 6.3.5.2). Catalysed by GMP synthase (glutamine-hydrolysing): guaA.
Step 3: GMP <=> GDP. ATP + GMP <=> ADP + GDP (R00332, EC 2.7.4.8). Catalysed by guanylate kinase: gmk (NCTC13712_01154).
Step 4: GDP <=> GTP. ATP + GDP <=> ADP + GTP (R00330, EC 2.7.4.6). Catalysed by nucleoside-diphosphate kinase: ndk (NCTC13712_01459).

[Adenine ribonucleotide biosynthesis, IMP => ADP,ATP (module M00049, complete in this genome)]
Step 1: IMP => N6-(1,2-Dicarboxyethyl)-AMP. GTP + IMP + L-Aspartate <=> GDP + Orthophosphate + N6-(1,2-Dicarboxyethyl)-AMP (R01135, EC 6.3.4.4). Catalysed by adenylosuccinate synthase: purA (NCTC13712_00019).
Step 2: N6-(1,2-Dicarboxyethyl)-AMP => AMP. N6-(1,2-Dicarboxyethyl)-AMP <=> Fumarate + AMP (R01083, EC 4.3.2.2). Catalysed by adenylosuccinate lyase: purB.
Step 3: AMP <=> ADP. ATP + AMP <=> 2 ADP (R00127, EC 2.7.4.3). Catalysed by adenylate kinase: adk (NCTC13712_02177).
Step 4: ADP <=> ATP. ATP + NDP <=> ADP + Nucleoside triphosphate (R00331, EC 2.7.4.6). Catalysed by nucleoside-diphosphate kinase: ndk.

[Deoxyribonucleotide biosynthesis, ADP/GDP/CDP/UDP => dATP/dGTP/dCTP/dUTP (module M00053, complete in this genome)]
Step 1: ADP => dADP. dADP + Thioredoxin disulfide + H2O <=> Thioredoxin + ADP (R02017, EC 1.17.4.1). Catalysed by ribonucleoside-diphosphate reductase alpha chain: nrdE2 (NCTC13712_00696); ribonucleoside-diphosphate reductase beta chain: nrdF1 (NCTC13712_00697).
Step 2: dADP <=> dATP. ATP + dADP <=> ADP + dATP (R01137, EC 2.7.4.6). Catalysed by nucleoside-diphosphate kinase: ndk.
Step 3: New starting compound: GDP => dGDP. dGDP + Thioredoxin disulfide + H2O <=> GDP + Thioredoxin (R02019, EC 1.17.4.1). Catalysed by ribonucleoside-diphosphate reductase alpha chain: nrdE2; ribonucleoside-diphosphate reductase beta chain: nrdF1.
Step 4: dGDP <=> dGTP. ATP + dGDP <=> ADP + dGTP (R01857, EC 2.7.4.6). Catalysed by nucleoside-diphosphate kinase: ndk.
Step 5: New starting compound: CDP => dCDP. dCDP + Thioredoxin disulfide + H2O <=> Thioredoxin + CDP (R02024, EC 1.17.4.1). Catalysed by ribonucleoside-diphosphate reductase alpha chain: nrdE2; ribonucleoside-diphosphate reductase beta chain: nrdF1.
Step 6: dCDP => dCTP. ATP + dCDP <=> ADP + dCTP (R02326, EC 2.7.4.6). Catalysed by nucleoside-diphosphate kinase: ndk.
Step 7: New starting compound: UDP => dUDP. dUDP + Thioredoxin disulfide + H2O <=> Thioredoxin + UDP (R02018, EC 1.17.4.1). Catalysed by ribonucleoside-diphosphate reductase alpha chain: nrdE2; ribonucleoside-diphosphate reductase beta chain: nrdF1.
Step 8: dUDP => dUTP. ATP + dUDP <=> ADP + dUTP (R02331, EC 2.7.4.6). Catalysed by nucleoside-diphosphate kinase: ndk.

[Further reactions]
  Adenosine => Inosine. Adenosine + H2O <=> Inosine + Ammonia (R01560, EC 3.5.4.4). Catalysed by purine-nucleoside/S-methyl-5'-thioadenosine phosphorylase / adenosine deaminase: NCTC13712_01132.
  Inosine <=> Hypoxanthine. Inosine + Orthophosphate <=> Hypoxanthine + alpha-D-Ribose 1-phosphate (R01863, EC 2.4.2.1). Catalysed by purine-nucleoside phosphorylase: deoD (NCTC13712_00090), deoD1 (NCTC13712_02079); purine-nucleoside/S-methyl-5'-thioadenosine phosphorylase / adenosine deaminase: NCTC13712_01132.
  Guanosine <=> Guanine. Guanosine + Orthophosphate <=> Guanine + alpha-D-Ribose 1-phosphate (R02147, EC 2.4.2.1). Catalysed by purine-nucleoside phosphorylase: deoD, deoD1; purine-nucleoside/S-methyl-5'-thioadenosine phosphorylase / adenosine deaminase: NCTC13712_01132.
  D-Ribose 5-phosphate => 5-Phospho-alpha-D-ribose 1-diphosphate. ATP + D-Ribose 5-phosphate <=> AMP + 5-Phospho-alpha-D-ribose 1-diphosphate (R01049, EC 2.7.6.1). Catalysed by ribose-phosphate pyrophosphokinase: prs (NCTC13712_00432).
  1-(5'-Phosphoribosyl)-5-amino-4-imidazolecarboxamide <=> 5-Amino-4-imidazolecarboxyamide. 1-(5'-Phosphoribosyl)-5-amino-4-imidazolecarboxamide + Diphosphate <=> 5-Amino-4-imidazolecarboxyamide + 5-Phospho-alpha-D-ribose 1-diphosphate (R04378, EC 2.4.2.7). Catalysed by adenine phosphoribosyltransferase: apt (NCTC13712_01631).
  Hypoxanthine => IMP. IMP + Diphosphate <=> Hypoxanthine + 5-Phospho-alpha-D-ribose 1-diphosphate (R01132, EC 2.4.2.8). Catalysed by hypoxanthine phosphoribosyltransferase: hpt (NCTC13712_00442).
  Adenine <=> Deoxyadenosine. Deoxyadenosine + Orthophosphate <=> Adenine + 2-Deoxy-D-ribose 1-phosphate (R02557, EC 2.4.2.1). Catalysed by purine-nucleoside phosphorylase: deoD, deoD1.
  Deoxyadenosine => dAMP. ATP + Deoxyadenosine <=> ADP + dAMP (R02089, EC 2.7.1.76). Catalysed by deoxyadenosine/deoxycytidine kinase: dck (NCTC13712_00509).
  dAMP <=> dADP. ATP + dAMP <=> ADP + dADP (R01547, EC 2.7.4.3). Catalysed by adenylate kinase: adk.
  Deoxyinosine <=> Hypoxanthine. Deoxyinosine + Orthophosphate <=> Hypoxanthine + 2-Deoxy-D-ribose 1-phosphate (R02748, EC 2.4.2.1). Catalysed by purine-nucleoside phosphorylase: deoD, deoD1.
  AMP <=> Adenine. AMP + Diphosphate <=> Adenine + 5-Phospho-alpha-D-ribose 1-diphosphate (R00190, EC 2.4.2.7). Catalysed by adenine phosphoribosyltransferase: apt.
  Adenosine <=> Adenine. Adenosine + Orthophosphate <=> Adenine + alpha-D-Ribose 1-phosphate (R01561, EC 2.4.2.1). Catalysed by purine-nucleoside phosphorylase: deoD, deoD1; purine-nucleoside/S-methyl-5'-thioadenosine phosphorylase / adenosine deaminase: NCTC13712_01132.
  Xanthine => Xanthosine 5'-phosphate. Xanthosine 5'-phosphate + Diphosphate <=> Xanthine + 5-Phospho-alpha-D-ribose 1-diphosphate (R02142, EC 2.4.2.22, 2.4.2.8). Catalysed by hypoxanthine phosphoribosyltransferase: hpt; xanthine phosphoribosyltransferase: xpt (NCTC13712_00332).
  Xanthosine <=> Xanthine. Xanthosine + Orthophosphate <=> Xanthine + alpha-D-Ribose 1-phosphate (R02297, EC 2.4.2.1). Catalysed by purine-nucleoside phosphorylase: deoD, deoD1.
  Urea => HCO3- + Ammonia. Urea + 2 H2O <=> HCO3- + 2 Ammonia (R13420, EC 3.5.1.5). Catalysed by urease subunit alpha: ureC (NCTC13712_02236); urease subunit beta: ureB (NCTC13712_02235); urease subunit gamma: ureA (NCTC13712_02234).
  Carbamoyl phosphate => HCO3- + Ammonia. ATP + Ammonia + HCO3- <=> ADP + Carbamoyl phosphate + H2O (R00150, EC 2.7.2.2). Catalysed by carbamate kinase: arcC1 (NCTC13712_01112), arcC2 (NCTC13712_02587).
  P1,P4-Bis(5'-adenosyl)tetraphosphate => ADP. P1,P4-Bis(5'-adenosyl)tetraphosphate + H2O <=> 2 ADP (R00125, EC 3.6.1.41). Catalysed by bis(5'-nucleosyl)-tetraphosphatase (symmetrical): NCTC13712_01589.
  ATP => dATP. ATP + Formate <=> dATP + CO2 + H2O (R11634, EC 1.1.98.6). Catalysed by ribonucleoside-triphosphate reductase (formate): nrdD (NCTC13712_02571).
  GMP => IMP. IMP + Ammonia + NADP+ <=> GMP + NADPH + H+ (R01134, EC 1.7.1.7). Catalysed by GMP reductase: guaC (NCTC13712_01330).
  Guanine => GMP. GMP + Diphosphate <=> Guanine + 5-Phospho-alpha-D-ribose 1-diphosphate (R01229, EC 2.4.2.22, 2.4.2.8). Catalysed by hypoxanthine phosphoribosyltransferase: hpt; xanthine phosphoribosyltransferase: xpt.
  dGTP => dGMP. dGTP + H2O <=> dGMP + Diphosphate (R01855, EC 3.6.1.-). Catalysed by XTP/dITP diphosphohydrolase: NCTC13712_01098.
  Deoxyguanosine <=> dGMP. ATP + Deoxyguanosine <=> ADP + dGMP (R01967, EC 2.7.1.113). Catalysed by deoxyguanosine kinase: dgk (NCTC13712_00510).
  dGMP <=> dGDP. ATP + dGMP <=> ADP + dGDP (R02090, EC 2.7.4.8). Catalysed by guanylate kinase: gmk.
  N6-Succino-2-amino-2'-deoxyadenylate => dZMP. N6-Succino-2-amino-2'-deoxyadenylate <=> dZMP + Fumarate (R12851, EC 4.3.2.2). Catalysed by adenylosuccinate lyase: purB.
  dZMP => dZDP. dZMP + ATP <=> dZDP + ADP (R12852, EC 2.7.4.8). Catalysed by guanylate kinase: gmk.
  dZDP => dZTP. dZDP + ATP <=> dZTP + ADP (R12853, EC 2.7.4.6). Catalysed by nucleoside-diphosphate kinase: ndk.
  Deoxyguanosine <=> Guanine. Deoxyguanosine + Orthophosphate <=> Guanine + 2-Deoxy-D-ribose 1-phosphate (R01969, EC 2.4.2.1). Catalysed by purine-nucleoside phosphorylase: deoD, deoD1.
  GTP => Guanosine 3'-diphosphate 5'-triphosphate. ATP + GTP <=> AMP + Guanosine 3'-diphosphate 5'-triphosphate (R00429, EC 2.7.6.5). Catalysed by GTP diphosphokinase / guanosine-3',5'-bis(diphosphate) 3'-diphosphatase: relA (NCTC13712_01630); GTP pyrophosphokinase: yjbM (NCTC13712_00948), ywaC (NCTC13712_02455).
  Guanosine 3',5'-bis(diphosphate) <=> GDP. Guanosine 3',5'-bis(diphosphate) + H2O <=> GDP + Diphosphate (R00336, EC 3.1.7.2). Catalysed by GTP diphosphokinase / guanosine-3',5'-bis(diphosphate) 3'-diphosphatase: relA.
  GTP => dGTP. GTP + Formate <=> dGTP + CO2 + H2O (R11633, EC 1.1.98.6). Catalysed by ribonucleoside-triphosphate reductase (formate): nrdD.
  IDP <=> ITP. ATP + IDP <=> ADP + ITP (R00722, EC 2.7.4.6). Catalysed by nucleoside-diphosphate kinase: ndk.
  ITP => IMP. ITP + H2O <=> IMP + Diphosphate (R00720, EC 3.6.1.66). Catalysed by XTP/dITP diphosphohydrolase: NCTC13712_01098.
  ADP-ribose => D-Ribose 5-phosphate. ADP-ribose + H2O <=> AMP + D-Ribose 5-phosphate (R01054, EC 3.6.1.13, 3.6.1.-). Catalysed by ADP-ribose diphosphatase: nudF (NCTC13712_01491).
  alpha-D-Ribose 1-phosphate <=> D-Ribose 5-phosphate (R01057, EC 5.4.2.2, 5.4.2.7). Catalysed by phosphoglucomutase: pgcA (NCTC13712_02440); phosphopentomutase: deoB (NCTC13712_00093).
  XTP => Xanthosine 5'-phosphate. XTP + H2O <=> Xanthosine 5'-phosphate + Diphosphate (R02720, EC 3.6.1.66). Catalysed by XTP/dITP diphosphohydrolase: NCTC13712_01098.
  dIDP <=> dITP. ATP + dIDP <=> ADP + dITP (R03530, EC 2.7.4.6). Catalysed by nucleoside-diphosphate kinase: ndk.
  dITP => 2'-Deoxyinosine 5'-phosphate. dITP + H2O <=> 2'-Deoxyinosine 5'-phosphate + Diphosphate (R03531, EC 3.6.1.66). Catalysed by XTP/dITP diphosphohydrolase: NCTC13712_01098.
  2',3'-Cyclic AMP => 3'-AMP. 2',3'-Cyclic AMP + H2O <=> 3'-AMP (R03537, EC 3.1.4.16). Catalysed by 2',3'-cyclic-nucleotide 2'-phosphodiesterase / 3'-nucleotidase: cpdB (NCTC13712_00099); 2',3'-cyclic-nucleotide 2'-phosphodiesterase: NCTC13712_01233.
  3'-AMP => Adenosine. 3'-AMP + H2O <=> Adenosine + Orthophosphate (R01562, EC 3.1.3.6). Catalysed by 2',3'-cyclic-nucleotide 2'-phosphodiesterase / 3'-nucleotidase: cpdB.
  2',3'-Cyclic GMP => Guanosine 3'-phosphate. 2',3'-Cyclic GMP + H2O <=> Guanosine 3'-phosphate (R05135, EC 3.1.4.16). Catalysed by 2',3'-cyclic-nucleotide 2'-phosphodiesterase / 3'-nucleotidase: cpdB; 2',3'-cyclic-nucleotide 2'-phosphodiesterase: NCTC13712_01233.
  Guanosine 3'-phosphate => Guanosine. Guanosine 3'-phosphate + H2O <=> Guanosine + Orthophosphate (R02148, EC 3.1.3.6). Catalysed by 2',3'-cyclic-nucleotide 2'-phosphodiesterase / 3'-nucleotidase: cpdB.

[Compounds on the reference map, across all species]
ATP; ADP; CO2; Ammonia; AMP; GDP; Glycine; DNA; GTP; RNA; Glyoxylate; 3'-Phosphoadenylyl sulfate; Adenosine 3',5'-bisphosphate; Sulfate; L-Glutamine; ITP; Urea; IDP; D-Ribose 5-phosphate; 5-Phospho-alpha-D-ribose 1-diphosphate; IMP; dATP; GMP; Adenine; Carbamoyl phosphate; dADP; Oxalate; Adenosine; Adenylyl sulfate; Guanine; Hypoxanthine; dGTP; HCO3-; Inosine; ADP-ribose; Deoxyguanosine; dAMP; dGDP; dGMP; Urate; Xanthine; Guanosine; Allantoate; Deoxyadenosine; 3',5'-Cyclic AMP; (S)-Ureidoglycolate; alpha-D-Ribose 1-phosphate; Xanthosine 5'-phosphate; XTP; Oxalureate; 3',5'-Cyclic GMP; Guanosine 3',5'-bis(diphosphate); P1,P4-Bis(5'-adenosyl)tetraphosphate; P1,P4-Bis(5'-guanosyl) tetraphosphate; dIDP; dITP; 3'-AMP; Oxamate; Xanthosine; (S)-Ureidoglycine; (R)(-)-Allantoin; (S)-Allantoin; 2',3'-Cyclic AMP; N-Formiminoglycine; 5-Phosphoribosylamine; Aminoimidazole ribotide; Adenosine tetraphosphate; Inosine 5'-tetraphosphate; N6-(1,2-Dicarboxyethyl)-AMP; 5'-Phosphoribosylglycinamide; 5-Amino-4-imidazolecarboxyamide; 5'-Phosphoribosyl-N-formylglycinamide; P1,P4-Bis(5'-xanthosyl) tetraphosphate; Guanosine 3'-diphosphate 5'-triphosphate; 2-(Formamido)-N1-(5'-phosphoribosyl)acetamidine; 1-(5'-Phosphoribosyl)-5-amino-4-imidazolecarboxamide; 1-(5'-Phosphoribosyl)-5-formamido-4-imidazolecarboxamide; 1-(5-Phospho-D-ribosyl)-5-amino-4-imidazolecarboxylate; 1-(5'-Phosphoribosyl)-5-amino-4-(N-succinocarboxamide)-imidazole; 5-Aminoimidazole; Deoxyinosine; Urate-3-ribonucleoside; 5-Ureido-4-imidazole carboxylate; 5-Amino-4-imidazole carboxylate; Acetyl adenylate; Guanosine 3'-phosphate; 2',3'-Cyclic GMP; Imidazolone; 2'-Deoxyinosine 5'-phosphate; P1,P3-Bis(5'-adenosyl) triphosphate; 5'-Benzoylphosphoadenosine; 5'-Butyrylphosphoinosine; 5-Hydroxyisourate; 5-Hydroxy-2-oxo-4-ureido-2,5-dihydro-1H-imidazole-5-carboxylate; 5-Carboxyamino-1-(5-phospho-D-ribosyl)imidazole; N6-Succino-2-amino-2'-deoxyadenylate; dZMP; dZDP; dZTP; 8-Hydroxyadenine; 2,8-Dihydroxyadenine

[Modules complete in this genome]
  De novo purine biosynthesis, PRPP + glutamine => IMP (M00048)
  Adenine ribonucleotide biosynthesis, IMP => ADP,ATP (M00049)
  Guanine ribonucleotide biosynthesis, IMP => GDP,GTP (M00050)
  Deoxyribonucleotide biosynthesis, ADP/GDP/CDP/UDP => dATP/dGTP/dCTP/dUTP (M00053)
  PRPP biosynthesis, ribose-5P => PRPP (M00005)

[Related pathways]
  Pentose phosphate pathway; Arginine biosynthesis; Alanine, aspartate and glutamate metabolism; Glycine, serine and threonine metabolism; Histidine metabolism; Glyoxylate and dicarboxylate metabolism; Thiamine metabolism; Riboflavin metabolism; Folate biosynthesis
